S-adenosyl-L-methionine biosynthesis in Candidatus Protochlamydia naegleriophila

Class: Amino-acid biosynthesis. Proteins placed by automatic annotation (unreviewed entries).

Sub-pathway: S-adenosyl-L-methionine from L-methionine
Step 1 of 1: methionine adenosyltransferase (EC 2.5.1.6). Genes: metK (PNK_2219, A0A0U5CS31)
  L-methionine + ATP + H2O = S-adenosyl-L-methionine + phosphate + diphosphate [RHEA:21080]
